MapMan bin: Protein biosynthesis > organelle machinery > translation initiation
Species: Olea europaea
Database: MapMan bin assignment (PLAZA 5.0)
Identifier: 17.7.3
Parent bin: Protein biosynthesis > organelle machinery
Child terms with annotated genes: Protein biosynthesis > organelle machinery > translation initiation > methionyl-tRNA formyltransferase (1); Protein biosynthesis > organelle machinery > translation initiation > initiation factor (IF-1) (1); Protein biosynthesis > organelle machinery > translation initiation > initiation factor (IF-2) (1); Protein biosynthesis > organelle machinery > translation initiation > initiation factor (IF-3) (3)

Protein biosynthesis > organelle machinery > translation initiation > methionyl-tRNA formyltransferase (1):
- Oeu030807.1

Protein biosynthesis > organelle machinery > translation initiation > initiation factor (IF-1) (1):
- Oeu054718.1

Protein biosynthesis > organelle machinery > translation initiation > initiation factor (IF-2) (1):
- Oeu012709.1

Protein biosynthesis > organelle machinery > translation initiation > initiation factor (IF-3) (3):
Oeu015514.1, Oeu032532.1, Oeu054265.1
